Clusters of the STRING functional association network
Organism: Edwardsiella ictaluri
Each line gives the genes, then the name.

ubiG, ubiF, ARD39398.1, ARD39399.1, ubiE -> Ubiquinone biosynthesis complex
tatE, tatA, tatB, tatC, tatD -> TAT protein transport complex
ARD38522.1, ARD38715.1, ARD38921.1, gloB, ARD39489.1 -> Ketone catabolic process, and Glutathione S-transferase, C-terminal
B6E78_00715, cmoB, cmoA, B6E78_01145, minE, ARD38222.1, minC, ARD38224.1, ARD38225.1, ARD38226.1, ARD38227.1, rnt, ARD38596.1, ARD38602.1, hflD, cmoM, ARD38721.1, ARD38722.1, ARD38989.1, ARD39389.1, ARD39390.1, ARD39391.1, orn, cca, sspA, ARD40284.1, ARD40731.1, ARD40732.1, cysZ, zipA, ARD40801.1 -> Mixed, incl. tRNA processing, and Cell septum assembly
B6E78_00715, minE, ARD38222.1, minC, ARD38224.1, ARD38225.1, ARD38226.1, ARD38227.1, rnt, hflD, ARD38989.1, ARD39389.1, ARD39390.1, ARD39391.1, orn, cca, sspA, ARD40284.1, ARD40731.1, ARD40732.1, cysZ, zipA, ARD40801.1 -> Mixed, incl. Cell septum assembly, and Exonuclease domain in DNA-polymerase alpha and epsilon chain, ribonuclease T and other exonucleases
minE, ARD38222.1, minC, ARD38224.1, ARD38225.1, ARD38226.1, ARD38227.1, rnt, hflD, ARD39389.1, ARD39390.1, ARD39391.1, orn, cca, sspA, ARD40284.1, cysZ, zipA -> Mixed, incl. Regulation of cell cycle, and Exonuclease domain in DNA-polymerase alpha and epsilon chain, ribonuclease T and other exonucleases
ARD38224.1, rnt, hflD, ARD39389.1, ARD39390.1, ARD39391.1, orn, cca, sspA, ARD40284.1, cysZ, zipA -> Mixed, incl. Exonuclease domain in DNA-polymerase alpha and epsilon chain, ribonuclease T and other exonucleases, and tRNA 3-end processing
ARD38224.1, rnt, hflD, cysZ, zipA -> Mixed, incl. Cysteine biosynthesis, and Exonuclease domain in DNA-polymerase alpha and epsilon chain, ribonuclease T and other exonucleases
minE, ARD38222.1, minC, ARD38225.1, ARD38226.1, ARD38227.1 -> Mixed, incl. Regulation of cell cycle, and Putative zinc- or iron-chelating domain
B6E78_00715, ARD38989.1, ARD40731.1, ARD40732.1, ARD40801.1 -> Mixed, incl. Redoxin, and Molecular carrier activity
cmoB, cmoA, B6E78_01145, cmoM, ARD38721.1, ARD38722.1 -> Mixed, incl. Methyltransferase domain, and L-tyrosine transmembrane transporter activity
ARD38081.1, ttcA, ARD38451.1, mnmA, hcp, ARD38772.1, erpA, ARD39225.1, ARD39254.1, ARD39255.1, hscA, hscB, iscA, ARD39259.1, iscS, iscR, ARD39265.1, ARD39596.1, ARD39597.1, tusD, ARD39599.1, nfuA, tusA, cyaY, ARD40143.1, ytfE, ARD40456.1, ARD40457.1, ARD40660.1, ARD40661.1 -> Mixed, incl. Iron-sulfur cluster assembly, and Sulfur relay system
hcp, ARD38772.1, erpA, ARD39225.1, ARD39254.1, ARD39255.1, hscA, hscB, iscA, ARD39259.1, iscS, iscR, ARD39265.1, nfuA, cyaY, ARD40143.1, ytfE, ARD40456.1, ARD40457.1 -> Iron-sulfur cluster assembly, and Transcription regulator Rrf2
ARD39254.1, ARD39255.1, hscA, hscB, iscA, ARD39259.1, iscS, iscR, nfuA, cyaY -> Iron-sulfur cluster assembly
ARD39254.1, ARD39255.1, hscA, hscB, iscA -> Iron-sulfur cluster assembly
rpmI, rplT, rpmF, rpmE, rpmH, rpsU, ARD40344.1 -> Structural constituent of ribosome
hcp, ARD38772.1, ARD39265.1, ARD40143.1, ytfE -> Oxidoreductase FAD-binding domain, and Transcription regulator Rrf2
ARD38081.1, ttcA, ARD38451.1, mnmA, ARD39596.1, ARD39597.1, tusD, ARD39599.1, tusA, ARD40660.1, ARD40661.1 -> Mixed, incl. DsrEFH-like, and tRNA thio-modification
ARD39596.1, ARD39597.1, tusD, ARD39599.1, tusA -> DsrEFH-like, and tRNA wobble position uridine thiolation
ARD38319.1, ARD38320.1, ARD38644.1, ARD38645.1, ARD38646.1, dusC, ARD39010.1, dusB, fis, rsmJ, ARD39719.1, ARD39720.1, rlmJ, ARD40053.1, dusA, mltC, ARD40075.1, ARD40076.1, trmB, ARD40078.1, sfsA, ARD40437.1, ARD40438.1, ARD40441.1, mdoG, mdoH -> Mostly uncharacterized, incl. DUS-like, FMN-binding domain, and Cell wall macromolecule catabolic process
ARD38319.1, ARD38320.1, ARD38644.1, ARD38645.1, ARD38646.1, mltC, ARD40075.1, ARD40076.1, trmB, ARD40078.1, sfsA, ARD40437.1, ARD40438.1, ARD40441.1, mdoG, mdoH -> Mixed, incl. Cell wall macromolecule catabolic process, and Glucan biosynthetic process
ARD38644.1, ARD38645.1, ARD38646.1, ARD40441.1, mdoG, mdoH -> Mixed, incl. Glucan biosynthetic process, and NAD metabolic process
mltC, ARD40075.1, ARD40076.1, trmB, ARD40078.1, sfsA, ARD40437.1, ARD40438.1 -> Mixed, incl. HhH-GPD domain, and Cyclic phosphodiesterase
dusC, ARD39010.1, dusB, fis, ARD40053.1, dusA -> DUS-like, FMN-binding domain, and DNA packaging complex
ARD38247.1, selD, selU, ARD38252.1, ARD38253.1, ARD38255.1, serS, ARD39271.1, selA, ARD40401.1 -> Mixed, incl. Selenium, and Mutator MutT-like
selD, selU, ARD38252.1, serS, selA -> Selenium, and Selenocysteine metabolic process
rlmI, ARD38371.1, ARD38455.1, ARD40851.1, ARD38478.1, ARD38479.1, ARD38480.1, ARD38481.1, ARD38652.1, ARD38908.1, rumA, ARD39297.1, mscS, ARD39464.1, ARD39527.1, ARD39528.1, ARD39529.1, B6E78_09430, ARD39563.1, B6E78_09635, ARD39603.1, kefB, kefG, ARD39606.1, ARD39651.1, ARD39652.1, feoC, B6E78_10225, ARD39711.1, ARD39771.1, ARD39968.1, ftsP, ARD40051.1, B6E78_12370, cysQ, ARD40244.1, ARD40245.1, ARD40270.1, copA, ARD40688.1, ARD40728.1, ARD40730.1, ARD40964.1, ARD40764.1, ARD40775.1, mntH -> Mixed, incl. Metal ion transmembrane transporter activity, and Antiporter activity
ARD38478.1, ARD38479.1, ARD38480.1, ARD38481.1, rumA, B6E78_09430, ARD39563.1, ARD39651.1, ARD39652.1, feoC, ARD39771.1, ARD39968.1, ftsP, B6E78_12370, ARD40244.1, ARD40245.1, copA, ARD40688.1, ARD40728.1, ARD40730.1, ARD40964.1, ARD40764.1, ARD40775.1, mntH -> Mixed, incl. Transition metal ion transport, and MerR-type HTH domain
ARD38478.1, ARD38479.1, ARD38480.1, ARD38481.1, B6E78_09430, ARD39563.1, ARD39771.1, ARD39968.1, ftsP, B6E78_12370, ARD40244.1, ARD40245.1, copA, ARD40688.1, ARD40728.1, ARD40730.1, ARD40775.1, mntH -> Mixed, incl. Zinc ion transport, and MerR-type HTH domain
ARD39771.1, ARD39968.1, ftsP, B6E78_12370, ARD40244.1, ARD40245.1, copA, ARD40688.1, ARD40775.1, mntH -> Mixed, incl. P-type ATPase, subfamily IB, and Copper ion binding
ARD39968.1, ftsP, B6E78_12370, copA, ARD40688.1 -> P-type ATPase, subfamily IB, and Copper ion binding
rumA, ARD39651.1, ARD39652.1, feoC, ARD40964.1, ARD40764.1 -> Iron ion homeostasis, and TRAM domain
rlmI, ARD38371.1, ARD38455.1, ARD40851.1, ARD38652.1, ARD38908.1, mscS, ARD39464.1, ARD39527.1, ARD39528.1, ARD39529.1, B6E78_09635, ARD39603.1, kefB, kefG, ARD39606.1, B6E78_10225, ARD39711.1, ARD40051.1, cysQ, ARD40270.1 -> Mixed, incl. Solute:cation antiporter activity, and Flavodoxin-like fold
ARD38371.1, mscS, ARD39464.1, B6E78_09635, ARD39603.1, kefB, kefG, ARD39606.1, ARD40051.1, ARD40270.1 -> Mixed, incl. Solute:cation antiporter activity, and Flavodoxin-like fold
B6E78_09635, ARD39603.1, kefB, kefG, ARD39606.1 -> Mixed, incl. Flavodoxin-like fold, and Cation/H+ exchanger
ARD38455.1, ARD40851.1, ARD38652.1, B6E78_10225, ARD39711.1 -> Mixed, incl. Phosphate transporter, and Protein of unknown function DUF333
ARD38077.1, ARD38202.1, znuC, ARD38204.1, ARD38205.1, ARD38828.1, ARD38979.1, ARD38980.1, ARD39394.1, dctA, ARD39752.1, ARD39753.1, fur-2, ARD40196.1, ARD40333.1, dksA -> Mixed, incl. Symport, and Zinc ion transport
ARD38077.1, ARD38202.1, znuC, ARD38204.1, ARD38205.1, fur-2 -> Mixed, incl. Zinc ion transport, and ABC 3 transport family
ARD38828.1, ARD38979.1, ARD38980.1, ARD39394.1, dctA, ARD40196.1, ARD40333.1, dksA -> Mixed, incl. Amino acid:cation symporter activity, and Response to starvation
B6E78_00985, ARD38185.1, ARD38190.1, ARD38239.1, ARD38279.1, ARD38304.1, ARD38316.1, ARD38358.1, ARD38359.1, ARD38401.1, ARD38468.1, B6E78_02800, ARD38485.1, ARD38486.1, B6E78_03000, ARD38508.1, ARD38623.1, B6E78_03945, bssS, ARD38653.1, ARD38725.1, ARD38791.1, ARD40872.1, ARD38873.1, ARD39034.1, ARD39038.1, ARD39177.1, ARD39362.1, ARD39524.1, damX, ARD39637.1, ARD39665.1, panZ, ARD39700.1, uspB, ARD39729.1, ARD39750.1, ARD39772.1, ARD39872.1, ARD39873.1, ARD39877.1, ARD40932.1, ARD40110.1, ARD40117.1, ARD40153.1, ARD40259.1, ARD40398.1, secM, ARD40417.1, B6E78_14460, ARD40442.1, ARD40507.1, ARD40648.1, ARD40656.1, ARD40657.1, ARD40665.1, ARD40763.1, ARD40774.1, ARD40793.1 -> Mostly uncharacterized, incl. Response to organic substance, and Cell aggregation
